MapMan bin: Cell cycle organisation > mitosis and meiosis > meiotic recombination > DNA strand exchange > RPA presynaptic filament assembly factor complex > component RPA2
Species: Setaria italica
Database: MapMan bin assignment (PLAZA 5.0)
Identifier: 13.3.5.4.4.2
Parent bin: Cell cycle organisation > mitosis and meiosis > meiotic recombination > DNA strand exchange > RPA presynaptic filament assembly factor complex

Genes assigned to this bin (4):
Seita.1G244500, Seita.1G376600, Seita.4G249900, Seita.7G299900
